Organism: Edaphobacter flagellatus HZ411, genome GCF_025264665.1 (Acidobacteriota); 17 of 20 orthologous groups of one pathway present.

- PurF, Glutamine phosphoribosylpyrophosphate amidotransferase (COG0034; EC 2.4.2.14): KFE13_RS11640 (WP_260706944.1, 489 aa)
  5-phospho-beta-D-ribosylamine + L-glutamate + diphosphate = 5-phospho-alpha-D-ribose 1-diphosphate + L-glutamine + H2O
- PurD, Phosphoribosylamine-glycine ligase (COG0151; EC 6.3.4.13): KFE13_RS11675 (WP_260703300.1, 424 aa)
  5-phospho-beta-D-ribosylamine + glycine + ATP = N(1)-(5-phospho-beta-D-ribosyl)glycinamide + ADP + phosphate + H(+)
- PurN, Folate-dependent phosphoribosylglycinamide formyltransferase (COG0299; EC 2.1.2.2): KFE13_RS11775 (WP_260703319.1, 204 aa)
  N(1)-(5-phospho-beta-D-ribosyl)glycinamide + (6R)-10-formyltetrahydrofolate = N(2)-formyl-N(1)-(5-phospho-beta-D-ribosyl)glycinamide + (6S)-5,6,7,8-tetrahydrofolate + H(+)
- PurU, Formyltetrahydrofolate hydrolase (COG0788; EC 3.5.1.10): KFE13_RS11580 (WP_260703283.1, 292 aa)
  (6R)-10-formyltetrahydrofolate + H2O = (6S)-5,6,7,8-tetrahydrofolate + formate + H(+)
- PurL1, Phosphoribosylformylglycinamidine (FGAM) synthase, synthetase domain (COG0046; EC 6.3.5.3): KFE13_RS11635 (WP_260703293.1, 818 aa)
  N(2)-formyl-N(1)-(5-phospho-beta-D-ribosyl)glycinamide + L-glutamine + ATP + H2O = 2-formamido-N(1)-(5-O-phospho-beta-D-ribosyl)acetamidine + L-glutamate + ADP + phosphate + H(+)
- PurL2, Phosphoribosylformylglycinamidine (FGAM) synthase, glutamine amidotransferase domain (COG0047; EC 6.3.5.3): KFE13_RS18075 (WP_260704989.1, 233 aa)
  N(2)-formyl-N(1)-(5-phospho-beta-D-ribosyl)glycinamide + L-glutamine + ATP + H2O = 2-formamido-N(1)-(5-O-phospho-beta-D-ribosyl)acetamidine + L-glutamate + ADP + phosphate + H(+)
- PurS, Phosphoribosylformylglycinamidine (FGAM) synthase, PurS subunit (COG1828; EC 6.3.5.3): KFE13_RS12695 (WP_260703481.1, 80 aa)
  N(2)-formyl-N(1)-(5-phospho-beta-D-ribosyl)glycinamide + L-glutamine + ATP + H2O = 2-formamido-N(1)-(5-O-phospho-beta-D-ribosyl)acetamidine + L-glutamate + ADP + phosphate + H(+)
- PurM, Phosphoribosylaminoimidazole (AIR) synthetase (COG0150; EC 6.3.3.1): KFE13_RS11770 (WP_260706945.1, 367 aa)
  2-formamido-N(1)-(5-O-phospho-beta-D-ribosyl)acetamidine + ATP = 5-amino-1-(5-phospho-beta-D-ribosyl)imidazole + ADP + phosphate + H(+)
- PurK, Phosphoribosylaminoimidazole carboxylase (NCAIR synthetase) (COG0026; EC 6.3.4.18): KFE13_RS10160 (WP_313900635.1, 395 aa)
  5-amino-1-(5-phospho-beta-D-ribosyl)imidazole + hydrogencarbonate + ATP = 5-carboxyamino-1-(5-phospho-D-ribosyl)imidazole + ADP + phosphate + 2 H(+)
- PurE, Phosphoribosylcarboxyaminoimidazole (NCAIR) mutase (COG0041; EC 5.4.99.18): KFE13_RS10155 (WP_260703001.1, 171 aa)
  5-carboxyamino-1-(5-phospho-D-ribosyl)imidazole + H(+) = 5-amino-1-(5-phospho-D-ribosyl)imidazole-4-carboxylate
- PurC, Phosphoribosylaminoimidazole-succinocarboxamide (SAICAR) synthase (COG0152; EC 6.3.2.6): KFE13_RS00500 (WP_260705174.1, 298 aa)
  5-amino-1-(5-phospho-D-ribosyl)imidazole-4-carboxylate + L-aspartate + ATP = (2S)-2-[5-amino-1-(5-phospho-beta-D-ribosyl)imidazole-4-carboxamido]succinate + ADP + phosphate + 2 H(+)
- PurB, Adenylosuccinate lyase (COG0015; EC 4.3.2.2): KFE13_RS14860 (WP_260703878.1, 433 aa)
  (1) N(6)-(1,2-dicarboxyethyl)-AMP = fumarate + AMP. (2) (2S)-2-[5-amino-1-(5-phospho-beta-D-ribosyl)imidazole-4-carboxamido]succinate = 5-amino-1-(5-phospho-beta-D-ribosyl)imidazole-4-carboxamide + fumarate
- PurH, Phosphoribosylaminoimidazolecarboxamide formyltransferase (AICAR transformylase) (COG0138; EC 2.1.2.3): KFE13_RS02305 (WP_260705516.1, 538 aa)
  (6R)-10-formyltetrahydrofolate + 5-amino-1-(5-phospho-beta-D-ribosyl)imidazole-4-carboxamide = 5-formamido-1-(5-phospho-D-ribosyl)imidazole-4-carboxamide + (6S)-5,6,7,8-tetrahydrofolate
- PurA, Adenylosuccinate synthase (COG0104; EC 6.3.4.4): KFE13_RS08045 (WP_260706649.1, 440 aa)
  IMP + L-aspartate + GTP = N(6)-(1,2-dicarboxyethyl)-AMP + GDP + phosphate + 2 H(+)
- GuaB, IMP dehydrogenase/GMP reductase (COG0516; EC 1.1.1.205): KFE13_RS16640 (WP_260704683.1, 505 aa)
  IMP + NAD(+) + H2O = XMP + NADH + H(+)
- GuaA1, GMP synthase, glutamine amidotransferase domain (COG0518; EC 6.3.5.2): KFE13_RS16985 (WP_260704782.1, 519 aa)
  XMP + L-glutamine + ATP + H2O = GMP + L-glutamate + AMP + diphosphate + 2 H(+)
- GuaA2, GMP synthase, PP-ATPase domain/subunit (COG0519; EC 6.3.5.2): KFE13_RS16985 (WP_260704782.1, 519 aa)
  XMP + L-glutamine + ATP + H2O = GMP + L-glutamate + AMP + diphosphate + 2 H(+)
Not found in this genome: PurT (COG0027), PurP (COG1759), PurO (COG3363)

Pathway or system: Purine biosynthesis.
